Organism: Lupinus albus
Source: MapMan bin assignment (PLAZA 5.0)

Genes assigned to this bin (1):
- Lalb_Chr01g0013341

MapMan bin: Solute transport > channels > calcium-dependent anion channel (Ca-ClC)
Identifier: 24.3.14
Parent bin: Solute transport > channels
